Pathway: Ribosome biogenesis in eukaryotes - Salinimonas iocasae
KEGG pathway salk03008
Organism: Salinimonas iocasae (Prokaryotes > Bacteria > other Gammaproteobacteria > Salinimonas)
The steps and any description are KEGG's general ones. This genome's genes are matched to them by orthology.
Class: Genetic Information Processing > Translation

[Genes]
  FBQ74_05800: ribonuclease III [K03685; EC 3.1.26.3]
  FBQ74_15400: oligoribonuclease [K13288; EC 3.1.-.-]
